N-acetylneuraminate degradation in Anas platyrhynchos

Class: Amino-sugar metabolism. Proteins placed by automatic annotation (unreviewed entries).

Sub-pathway: D-fructose 6-phosphate from N-acetylneuraminate
Step 4 of 5: N-acetylglucosamine-6-phosphate deacetylase (EC 3.5.1.25). Genes: Anapl_10167 (R0JIE9)
  N-acetyl-D-glucosamine 6-phosphate + H2O = D-glucosamine 6-phosphate + acetate [RHEA:22936]
